Isoprenoid biosynthesis in Mesoplasma florum W37

Genome GCF_000479355.1 (Mycoplasmota); 2 of 18 orthologous groups present.

- GpsA, Glycerol-3-phosphate dehydrogenase (COG0240; EC 1.1.1.94): MFLW37_RS01075 (WP_023025532.1, 334 aa)
  (1) sn-glycerol 3-phosphate + NAD(+) = dihydroxyacetone phosphate + NADH + H(+). (2) sn-glycerol 3-phosphate + NADP(+) = dihydroxyacetone phosphate + NADPH + H(+)
- Idi, Isopentenyldiphosphate isomerase (COG1443; EC 5.3.3.2): MFLW37_RS02590 (WP_023025946.1, 174 aa)
  isopentenyl diphosphate = dimethylallyl diphosphate
Not found in this genome: GlpA (COG0578), DAK1 (COG2376), GldA (COG0371), PksG (COG3425), HMG1 (COG1257), ERG12 (COG1577), ERG8 (COG3890), MVD1 (COG3407), LldD (COG1304), Dxr (COG0743), IspA (COG0142), IspD (COG1211), IspE (COG1947), IspF (COG0245), IspG (COG0821), IspH (COG0761)
